Organism: Buphagus erythrorhynchus. Proteins placed by automatic annotation (unreviewed entries).

Member: carnitine O-palmitoyltransferase (EC 2.3.1.21); carnitine O-octanoyltransferase (EC 2.3.1.137). Genes: Cpt2 (BUPERY_R04159, A0A7L3HIF9)
  (R)-carnitine + hexadecanoyl-CoA = O-hexadecanoyl-(R)-carnitine + CoA [RHEA:12661]
  octanoyl-CoA + (R)-carnitine = O-octanoyl-(R)-carnitine + CoA [RHEA:17177]
  4,8-dimethylnonanoyl-CoA + (R)-carnitine = O-4,8-dimethylnonanoyl-(R)-carnitine + CoA [RHEA:44860]
  decanoyl-CoA + (R)-carnitine = O-decanoyl-(R)-carnitine + CoA [RHEA:44828]
  (R)-carnitine + octadecanoyl-CoA = O-octadecanoyl-(R)-carnitine + CoA [RHEA:44840]
  dodecanoyl-CoA + (R)-carnitine = O-dodecanoyl-R-carnitine + CoA [RHEA:40279]
  (9Z)-tetradecenoyl-CoA + (R)-carnitine = O-(9Z)-tetradecenoyl-(R)-carnitine + CoA [RHEA:44848]
  (R)-carnitine + (9Z)-octadecenoyl-CoA = O-(9Z)-octadecenoyl-(R)-carnitine + CoA [RHEA:44856]
  tetradecanoyl-CoA + (R)-carnitine = O-tetradecanoyl-(R)-carnitine + CoA [RHEA:44832]
  (5Z)-tetradecenoyl-CoA + (R)-carnitine = O-(5Z)-tetradecenoyl-(R)-carnitine + CoA [RHEA:44852]
  eicosanoyl-CoA + (R)-carnitine = O-eicosanoyl-(R)-carnitine + CoA [RHEA:44844]

Pathway: fatty acid beta-oxidation (lipid metabolism) in Buphagus erythrorhynchus.
